Pyruvate metabolism in Bacillus manliponensis JCM 15802
Subsystem of EMBL GEMs Bacillus manliponensis JCM 15802, a genome-scale metabolic model of Bacillus manliponensis JCM 15802. It holds 10 reactions and 11 genes.
The model file names no subsystems; reactions are grouped by the subsystem or pathway that their identifiers have in BiGG, VMH, KEGG or MetaCyc, so a group may be only a fragment of its pathway.

reaction | equation | compartment | EC | gene rule | PMID
Acetate kinase | Acetate + ATP <=> Acetyl phosphate + ADP | cytosol | 2.7.2.15 | WP_034639651.1 | -
Phosphotransacetylase | Acetyl-CoA + Phosphate <=> Acetyl phosphate + CoA | cytosol | 2.3.1.8 | WP_034635497.1 | -
Acetyl-CoA synthetase | Acetate + ATP + CoA => Acetyl-CoA + AMP + Diphosphate | cytosol | 6.2.1.1 | WP_034640825.1 or WP_034641489.1 | -
Acetaldehyde dehydrogenase (acetylating) | Acetaldehyde + CoA + NAD+ <=> Acetyl-CoA + H+ + NADH | cytosol | 1.2.1.10 | WP_034638337.1 or WP_051758918.1 | -
Aldose reductase (acetol) | Acetol + H+ + NADPH => (S)-Propane-1,2-diol + NADP+ | cytosol | - | - | -
D-Lactaldehyde NAD+ oxidoreductase (glutathione-formylating) | Reduced glutathione + D-Lactaldehyde + NAD+ <=> H+ + (R)-S-Lactoylglutathione + NADH | cytosol | - | WP_034640528.1 | -
Oxaloacetate decarboxylase | H+ + Oxaloacetate => CO2 + Pyruvate | cytosol | 4.1.1.3 | WP_034641482.1 | -
Pyruvate formate lyase | CoA + Pyruvate => Acetyl-CoA + Formate | cytosol | 2.3.1.54 | WP_034639174.1 | -
Alcohol dehydrogenase  reverse rxn  acetaldehyde   ethanol | Acetaldehyde + H+ + NADH => Ethanol + NAD+ | cytosol | 1.1.1.71 | WP_034639779.1 | -
Alcohol dehydrogenase (ethanol) | Ethanol + NAD+ <=> Acetaldehyde + H+ + NADH | cytosol | 1.1.1.71 | WP_034638095.1 or WP_034639779.1 or WP_051758918.1 | -